16S rRNA modification in Candidatus Saccharibacteria bacterium RAAC3 TM7 1

Genome GCA_000503915.1 (Other_Bacteria); 4 of 16 orthologous groups present.

- RsmA, 16S rRNA A1518 and A1519 N6-dimethyltransferase RsmA/KsgA/DIM1 (COG0030; EC 2.1.1.182): RAAC3_TM7C00001G0064 (AHB41937.1, 258 aa), RAAC3_TM7C00001G0614 (AHB42460.1, 243 aa)
- RsmD, 16S rRNA G966 N2-methylase RsmD (COG0742; EC 2.1.1.171): RAAC3_TM7C00001G0826 (AHB42664.1, 178 aa)
- RmsH, 16S rRNA C1402 N4-methylase RsmH (COG0275; EC 2.1.1.199): RAAC3_TM7C00001G0624 (AHB42470.1, 305 aa)
- RsuA, 16S rRNA U516 or 23S rRNA U2605 pseudouridylate synthase RsuA (COG1187; EC 5.4.99.19): RAAC3_TM7C00001G0648 (AHB42492.1, 233 aa)
Not found in this genome: RsmB (COG0144), RsmC (COG2813), RsmE (COG1385), RsmG (COG0357), RsmI (COG0313), RimM (COG0806), IMP4 (COG2136), Nop10 (COG2260), YbeY (COG0319), Tsr3 (COG2042), GAR1 (COG3277), RlmE (COG0293)
